Organism: Vanilla planifolia
Source: MapMan bin assignment (PLAZA 5.0)

Genes assigned to this bin (1):
- HPP92_002104

MapMan bin: Carbohydrate metabolism > nucleotide sugar biosynthesis > GDP-L-fucose biosynthesis > de novo biosynthesis > GDP-D-mannose 4,6-dehydratase (MUR1)
Identifier: 3.13.2.1.1
Parent bin: Carbohydrate metabolism > nucleotide sugar biosynthesis > GDP-L-fucose biosynthesis > de novo biosynthesis
